Organism: Lacisediminihabitans profunda. Proteins placed by automatic annotation (unreviewed entries).

Sub-pathway: L-seryl-tRNA(Sec) from L-serine and tRNA(Sec)
Step 1 of 1: serine--tRNA ligase (EC 6.1.1.11). Genes: serS (FVP33_14920, A0A5C8UPN0)
  tRNA(Ser) + L-serine + ATP = L-seryl-tRNA(Ser) + AMP + diphosphate + H(+) [RHEA:12292]
  tRNA(Sec) + L-serine + ATP = L-seryl-tRNA(Sec) + AMP + diphosphate + H(+) [RHEA:42580]

Pathway: selenocysteinyl-tRNA(Sec) biosynthesis (aminoacyl-trna biosynthesis) in Lacisediminihabitans profunda.
